MapMan bin: Protein homeostasis > proteolysis > serine-type peptidase activities > S1-class protease (Deg)
Species: Cardamine hirsuta
Database: MapMan bin assignment (PLAZA 5.0)
Identifier: 19.4.2.3
Parent bin: Protein homeostasis > proteolysis > serine-type peptidase activities

Genes assigned to this bin (17):
- CARHR143330
- CARHR268060
- CARHR225140
- CARHR057420
- CARHR268080
- CARHR027810
- CARHR057460
- CARHR268050
- CARHR261960
- CARHR261420
- CARHR186180
- CARHR262400
- CARHR268070
- CARHR216140
- CARHR149490
- CARHR057430
- CARHR077410
